RNA processing > RNA modification > tRNA maturation > A-to-I RNA editing > TAD2-TAD3 tRNA adenosine deaminase complex > component TAD3
Beta vulgaris subsp. vulgaris, MapMan bin assignment (MapMan store resource 534)

Identifier: 16.2.4.10.2.2
Parent bin: RNA processing > RNA modification > tRNA maturation > A-to-I RNA editing > TAD2-TAD3 tRNA adenosine deaminase complex

Genes assigned to this bin (1):
- bv1_017010_yjcs
